One subsystem of AGORA2 Bacillus endophyticus 2102, a genome-scale metabolic model of Bacillus endophyticus 2102, version 2.01: 36 reactions and 70 genes.

- H2O + Salicin 6-phosphate => 2-(Hydroxymethyl)phenol + D-Glucose 6-phosphate in the cytosol. 6-phospho-beta-glucosidase (EC 3.2.1.86), encoded by g.25385.CDS.4403 or g.25385.CDS.1268 or g.25385.CDS.1543 or g.25385.CDS.2517 or g.25385.CDS.1259.
- D-Glucose 6-phosphate <=> beta-D-glucose 6-phosphate in the cytosol. alpha-D-Glucose 6-phosphate ketol-isomerase (EC 5.3.1.9), encoded by g.25385.CDS.4038.
- beta-D-glucose 6-phosphate <=> D-Fructose 6-phosphate in the cytosol. beta-D-Glucose 6-phosphate ketol-isomerase (EC 5.3.1.9), encoded by g.25385.CDS.4038.
- ATP + D-Fructose 6-phosphate => ADP + D-Fructose 1,6-bisphosphate + H+ in the cytosol. Phosphofructokinase (EC 2.7.1.11), encoded by 1196029.3.1647_22.peg or 1196029.3.2156_22.peg or 1196029.3.2874_22.peg.
- D-Fructose 1,6-bisphosphate <=> Dihydroxyacetone phosphate + Glyceraldehyde 3-phosphate in the cytosol. Fructose-Bisphosphate Aldolase (EC 4.1.2.13), encoded by 1196029.3.2876_5.peg or 1196029.3.4011_5.peg or 1196029.3.4304_5.peg or 1196029.3.4927_5.peg.
- Dihydroxyacetone phosphate <=> Glyceraldehyde 3-phosphate in the cytosol. Triose-Phosphate Isomerase (EC 5.3.1.1), encoded by 1196029.3.1640_45.peg or 1196029.3.4479_45.peg.
- Glyceraldehyde 3-phosphate + NAD+ + phosphate <=> 3-Phospho-D-glyceroyl phosphate + H+ + NADH in the cytosol. Glyceraldehyde-3-Phosphate Dehydrogenase (EC 1.2.1.12, 1.2.1.59), encoded by 1196029.3.4477_11.peg.
- 3-Phospho-D-glyceroyl phosphate + H2O => 3-Phospho-D-glycerate + H+ + phosphate in the cytosol. Acylphosphatase (EC 3.6.1.7), encoded by g.25385.CDS.391.
- 3-Phospho-D-glycerate + ATP <=> 3-Phospho-D-glyceroyl phosphate + ADP in the cytosol. Phosphoglycerate Kinase (EC 2.7.2.3), encoded by 1196029.3.4478_30.peg.
- 3-Phospho-D-glyceroyl phosphate <=> 2,3-bisphosphonato-D-glycerate(5-) + H+ in the cytosol. Diphosphoglyceromutase (EC 5.4.2.4), encoded by g.25385.CDS.3257.
- Glyceraldehyde 3-phosphate + NADP+ + phosphate <=> 3-Phospho-D-glyceroyl phosphate + H+ + NADPH in the cytosol. D-Glyceraldehyde-3-phosphate:NADP+ oxidoreductase(phosphorylating) (EC 1.2.1.13, 1.2.1.59), encoded by 1196029.3.741_15.peg.
- D-Glycerate 2-phosphate <=> 3-Phospho-D-glycerate in the cytosol. Phosphoglycerate Mutase (EC 5.4.2.1, 5.4.2.11, 5.4.2.12), no gene assigned.
- D-Fructose 1,6-bisphosphate + H2O => D-Fructose 6-phosphate + phosphate in the cytosol. Fructose-Bisphosphatase (EC 3.1.3.11), encoded by 1196029.3.1646_10.peg or 1196029.3.242_9.peg or 1196029.3.4310_10.peg.
- D-Glucose 6-phosphate <=> D-Fructose 6-phosphate in the cytosol. Glucose-6-Phosphate Isomerase (EC 5.3.1.9), encoded by 1196029.3.4613_27.peg.
- beta D-Glucose 1-phosphate <=> beta-D-glucose 6-phosphate in the cytosol. phosphoglucomutase (EC 5.4.2.2), encoded by g.25385.CDS.4035 or g.25385.CDS.4035.
- D-Glucose 1-phosphate <=> D-Glucose 6-phosphate in the cytosol. Phosphoglucomutase (EC 5.4.2.2, 5.4.2.5, 5.4.2.8), encoded by g.25385.CDS.4035.
- H2O + Salicin 6-phosphate => 2-(Hydroxymethyl)phenol + beta-D-glucose 6-phosphate in the cytosol. Salicin 6 phosphate glucohydrolase (EC 3.2.1.86), encoded by (g.25385.CDS.4403 or g.25385.CDS.1268 or g.25385.CDS.1543 or g.25385.CDS.2517 or g.25385.CDS.1259) or (g.25385.CDS.1259 or g.25385.CDS.2517 or g.25385.CDS.1268 or g.25385.CDS.1543 or g.25385.CDS.4403).
- Arbutin 6-phosphate + H2O => D-Glucose 6-phosphate + Hydroquinone in the cytosol. Arbutin 6-phosphate glucohydrolase (EC 3.2.1.86), encoded by g.25385.CDS.1259 or g.25385.CDS.2517 or g.25385.CDS.1543 or g.25385.CDS.1268 or g.25385.CDS.4403.
- Arbutin 6-phosphate + H2O => beta-D-glucose 6-phosphate + Hydroquinone in the cytosol. Arbutin 6-phosphate glucohydrolase (EC 3.2.1.86), encoded by (g.25385.CDS.1543 or g.25385.CDS.1268 or g.25385.CDS.4403 or g.25385.CDS.1259 or g.25385.CDS.2517) or (g.25385.CDS.1259 or g.25385.CDS.2517 or g.25385.CDS.1268 or g.25385.CDS.1543 or g.25385.CDS.4403).
- Ethanol + NAD+ <=> Acetaldehyde + H+ + NADH in the cytosol. alcohol dehydrogenase (ethanol) (EC 1.1.1.1, 1.1.1.71), encoded by (g.25385.CDS.4234 or g.25385.CDS.595 or g.25385.CDS.3528 or g.25385.CDS.3973 or g.25385.CDS.3604 or g.25385.CDS.3659 or g.25385.CDS.3294) or (g.25385.CDS.3973 or g.25385.CDS.3604 or g.25385.CDS.3659 or g.25385.CDS.3294 or g.25385.CDS.4234 or g.25385.CDS.595 or g.25385.CDS.3528).
- Acetaldehyde + H2O + NAD+ => Acetate + 2 H+ + NADH in the cytosol. Aldehyde Dehydrogenase (Acetaldehyde, NAD) (EC 1.2.1.3, 1.2.1.5), encoded by g.25385.CDS.3425 or g.25385.CDS.641 or g.25385.CDS.3615 or g.25385.CDS.2586 or g.25385.CDS.4018 or g.25385.CDS.4465 or g.25385.CDS.3446 or g.25385.CDS.989 or g.25385.CDS.3764 or g.25385.CDS.3016 or g.25385.CDS.3384 or g.25385.CDS.3810 or g.25385.CDS.930.
- Acetate + ATP + CoA => Acetyl-CoA + AMP + Diphosphate in the cytosol. Acetyl Coenzyme A Synthetase (EC 6.2.1.1), encoded by g.25385.CDS.3283 or g.25385.CDS.455.
- S-Acetyldihydrolipoamide + CoA <=> Acetyl-CoA + dihydrolipoamide in the cytosol. pyruvate dehydrogenase (dihydrolipoamide) reversible (EC 2.3.1.12), encoded by g.25385.CDS.2951 or g.25385.CDS.4624.
- dihydrolipoamide + NAD+ => H+ + lipoamide + NADH in the cytosol. pyruvate dehydrogenase (dihydrolipoamide dehydrogenase) (EC 1.8.1.4), encoded by g.25385.CDS.1965 or g.25385.CDS.2842 or g.25385.CDS.4916.
- Acetaldehyde + Thiamine diphosphate <=> Hydroxy ethyl Thiamin diphosphate in the cytosol. Thiamin diphosphate carboxylase, encoded by g.25385.CDS.4284 or g.25385.CDS.4284.
- D-Glyceraldehyde + H2O + NAD+ => D-glycerate + 2 H+ + NADH in the cytosol. aldehyde dehydrogenase D glyceraldehyde NAD, encoded by g.25385.CDS.930 or g.25385.CDS.3810 or g.25385.CDS.989 or g.25385.CDS.3764 or g.25385.CDS.3016 or g.25385.CDS.3384 or g.25385.CDS.4018 or g.25385.CDS.3446 or g.25385.CDS.4465 or g.25385.CDS.3615 or g.25385.CDS.2586 or g.25385.CDS.641 or g.25385.CDS.3425.
- 6-Phospho-beta-D-glucosyl-(1,4)-D-glucose + H2O => D-Glucose 6-phosphate + D-glucose in the cytosol. 6-phospho-beta-glucosidase (EC 3.2.1.86), encoded by (g.25385.CDS.1543 or g.25385.CDS.1268 or g.25385.CDS.4403 or g.25385.CDS.1259 or g.25385.CDS.2517) or (g.25385.CDS.1543 or g.25385.CDS.1268 or g.25385.CDS.4403 or g.25385.CDS.1259 or g.25385.CDS.2517).
- beta D-glucose <=> D-glucose in the cytosol. aldose 1-epimerase (glucose), reversible (EC 5.1.3.3), encoded by g.25385.CDS.3661 or g.25385.CDS.189.
- ATP + D-glucose => ADP + D-Glucose 6-phosphate + H+ in the cytosol. Hexokinase (D-Glucose:ATP) (EC 2.7.1.1, 2.7.1.2), encoded by 1196029.3.peg.1006.
- D-Glycerate 2-phosphate <=> H2O + Phosphoenolpyruvate in the cytosol. Enolase (EC 4.2.1.11), encoded by 1196029.3.4481_3.peg.
- ADP + H+ + Phosphoenolpyruvate => ATP + Pyruvate in the cytosol. Pyruvate Kinase (EC 2.7.1.40), encoded by 1196029.3.2875_36.peg or 1196029.3.727_36.peg.
- L-lactate + NAD+ <=> H+ + NADH + Pyruvate in the cytosol. L-Lactate Dehydrogenase (EC 1.1.1.27), encoded by g.25385.CDS.3731 or g.25385.CDS.3731.
- ATP + H2O + Pyruvate => AMP + 2 H+ + Phosphoenolpyruvate + phosphate in the cytosol. phosphoenolpyruvate synthase (EC 2.7.9.2), encoded by g.25385.CDS.571.
- ATP + D-Fructose 1-phosphate => ADP + D-Fructose 1,6-bisphosphate + H+ in the cytosol. fructose-1-phosphate kinase (EC 2.7.1.56), encoded by 1196029.3.peg.1751.
- ATP + beta D-glucose => ADP + beta-D-glucose 6-phosphate + H+ in the cytosol. ATPD-glucose 6-phosphotransferase (EC 2.7.1.1), encoded by g.25385.CDS.1495.
- ATP + D-Tagatose 6-phosphate => ADP + H+ + D-Tagatose 1,6-biphosphate in the cytosol. Phosphofructokinase (EC 2.7.1.11), encoded by (unknown gene and g.25385.CDS.1023) or (g.25385.CDS.2950 or g.25385.CDS.1967 or g.25385.CDS.2375) or (g.25385.CDS.4518 or g.25385.CDS.4611) or g.25385.CDS.1523.

Subsystem: Glycolysis/gluconeogenesis